Glycogen biosynthesis in Dibothriocephalus latus

Class: Glycan biosynthesis. Proteins placed by automatic annotation (unreviewed entries).

Member: glycogen(starch) synthase (EC 2.4.1.11). Genes: DILT_LOCUS4728 (A0A3P7LAN8), DILT_LOCUS8633 (A0A3P7NX89)
  [(1->4)-alpha-D-glucosyl](n) + UDP-alpha-D-glucose = [(1->4)-alpha-D-glucosyl](n+1) + UDP + H(+) [RHEA:18549]
Member: UTP--glucose-1-phosphate uridylyltransferase (EC 2.7.7.9). Genes: DILT_LOCUS273 (A0A3P6PN08), DILT_LOCUS5586 (A0A3P7KXB4), DILT_LOCUS7458 (A0A3P7LI99), DILT_LOCUS4960 (A0A3P7NI83)
  alpha-D-glucose 1-phosphate + UTP + H(+) = UDP-alpha-D-glucose + diphosphate [RHEA:19889]
